Organism: Methylomonas methanica MC09. Proteins placed by automatic annotation (unreviewed entries).

Other members. Genes: Metme_2461 (F9ZWL2), Metme_3474 (G0A747)

Pathway: hopanoid biosynthesis (secondary metabolite biosynthesis) in Methylomonas methanica MC09.
